Pathway: Sesquiterpenoid and triterpenoid biosynthesis - Vanderwaltozyma polyspora
KEGG pathway vpo00909
Organism: Vanderwaltozyma polyspora (Eukaryotes > Fungi > Ascomycetes > Saccharomycetes)
Derived from the reference map by orthology, which does not show that the pathway is active here.
Class: Metabolism > Metabolism of terpenoids and polyketides

Sesquiterpenoids (C15 terpenoids) are a group of terpenoids consisting of three isoprene units. They are derive from farnesyl diphosphate (FPP) and can be cyclized to produce various skeletal structures. Sesquiterpenoid biosynthesis begins with the loss of diphosphate from FPP under the action of sesquiterpene synthesis enzymes, generating an allylic cation that is highly susceptible to intramolecular attacks. Cyclization of the farnesyl cation may take place onto either of the remaining double bonds with the result that 6-, 10-, or 11-membered rings may be formed. Many sesquiterpenoids have been isolated from plants, fungi, marine organisms, and Streptomyces species. This map shows a few examples of acyclic and cyclic sesquiterpenoids.

Reactions:
trans,trans-Farnesyl diphosphate => Presqualene diphosphate. 2 trans,trans-Farnesyl diphosphate <=> Diphosphate + Presqualene diphosphate (R00702, EC 2.5.1.21). Catalysed by farnesyl-diphosphate farnesyltransferase: Kpol_541p19.
Presqualene diphosphate => Squalene. Presqualene diphosphate + NADPH + H+ <=> Diphosphate + Squalene + NADP+ (R02872, EC 2.5.1.21). Catalysed by farnesyl-diphosphate farnesyltransferase: Kpol_541p19.
Squalene => (S)-2,3-Epoxysqualene. Squalene + Oxygen + [Reduced NADPH---hemoprotein reductase] <=> (S)-2,3-Epoxysqualene + [Oxidized NADPH---hemoprotein reductase] + H2O (R02874, EC 1.14.14.17). Catalysed by squalene monooxygenase: Kpol_2002p90.
